EMBL GEMs Bacteroides reticulotermitis JCM 10512: Glycolysis / Gluconeogenesis
Organism: Bacteroides reticulotermitis JCM 10512
13 reactions and 16 genes.
The model file names no subsystems; reactions are grouped by the subsystem or pathway that their identifiers have in BiGG, VMH, KEGG or MetaCyc, so a group may be only a fragment of its pathway.

reaction | equation | compartment | EC | gene rule | PMID
ENO: Enolase | D-Glycerate 2-phosphate ⇌ H2O + Phosphoenolpyruvate | cytosol | 4.2.1.11 | WP_044164056.1 | -
PYK: Pyruvate kinase | ADP + H+ + Phosphoenolpyruvate → ATP + Pyruvate | cytosol | 2.7.1.40 | WP_044162191.1 | -
GLCP: Glycogen phosphorylase | Glycogen + Phosphate → D-Glucose 1-phosphate | cytosol | - | WP_044160135.1 or WP_044165631.1 | -
HEX1: Hexokinase (D-glucose:ATP) | ATP + D-Glucose → ADP + D-Glucose 6-phosphate + H+ | cytosol | 2.7.1.2 | WP_044163963.1 | -
PGI: Glucose-6-phosphate isomerase | D-Glucose 6-phosphate ⇌ D-Fructose 6-phosphate | cytosol | 5.3.1.9 | - | -
PFK: Phosphofructokinase | ATP + D-Fructose 6-phosphate → ADP + D-Fructose 1,6-bisphosphate + H+ | cytosol | 2.7.1.11 | WP_044160408.1 or WP_044163901.1 | -
FBA: Fructose-bisphosphate aldolase | D-Fructose 1,6-bisphosphate ⇌ Dihydroxyacetone phosphate + Glyceraldehyde 3-phosphate | cytosol | 4.1.2.13 | WP_044161139.1 | -
TPI: Triose-phosphate isomerase | Dihydroxyacetone phosphate ⇌ Glyceraldehyde 3-phosphate | cytosol | 5.3.1.1 | WP_044159715.1 or WP_044161110.1 | -
GAPD: Glyceraldehyde-3-phosphate dehydrogenase | Glyceraldehyde 3-phosphate + Nicotinamide adenine dinucleotide + Phosphate ⇌ 3-Phospho-D-glyceroyl phosphate + H+ + Nicotinamide adenine dinucleotide - reduced | cytosol | 1.2.1.59 | WP_044160281.1 | -
PGK: Phosphoglycerate kinase | 3-Phospho-D-glycerate + ATP ⇌ 3-Phospho-D-glyceroyl phosphate + ADP | cytosol | 2.7.2.3 | WP_044161110.1 | -
FBP: Fructose-bisphosphatase | D-Fructose 1,6-bisphosphate + H2O → D-Fructose 6-phosphate + Phosphate | cytosol | 3.1.3.11 | WP_044163107.1 | -
PFK_ppi: Phosphofructokinase (ppi-dependent | D-Fructose 6-phosphate + Diphosphate → D-Fructose 1,6-bisphosphate + H+ + Phosphate | cytosol | 2.7.1.90 | WP_044160982.1 | -
PGM: Phosphoglycerate mutase | D-Glycerate 2-phosphate ⇌ 3-Phospho-D-glycerate | cytosol | 5.4.2.12 | WP_044160459.1 or WP_044161734.1 or WP_044164029.1 | -

Genes: WP_044164056.1, WP_044161139.1, WP_044163107.1, WP_044160281.1, WP_044160135.1, WP_044165631.1, WP_044163963.1, WP_044160408.1, WP_044163901.1, WP_044160982.1, WP_044161110.1, WP_044160459.1, WP_044161734.1, WP_044164029.1, WP_044162191.1, WP_044159715.1